Pathway: Sesquiterpenoid and triterpenoid biosynthesis - Tunturiibacter psychrotolerans
KEGG pathway tpsc00909
Organism: Tunturiibacter psychrotolerans (Prokaryotes > Bacteria > Acidobacteriota > Tunturiibacter)
Derived from the reference map by orthology, which does not show that the pathway is active here.
Only part of this genome's gene assignments is listed here.
Class: Metabolism > Metabolism of terpenoids and polyketides

Sesquiterpenoids (C15 terpenoids) are a group of terpenoids consisting of three isoprene units. They are derive from farnesyl diphosphate (FPP) and can be cyclized to produce various skeletal structures. Sesquiterpenoid biosynthesis begins with the loss of diphosphate from FPP under the action of sesquiterpene synthesis enzymes, generating an allylic cation that is highly susceptible to intramolecular attacks. Cyclization of the farnesyl cation may take place onto either of the remaining double bonds with the result that 6-, 10-, or 11-membered rings may be formed. Many sesquiterpenoids have been isolated from plants, fungi, marine organisms, and Streptomyces species. This map shows a few examples of acyclic and cyclic sesquiterpenoids.

Reactions:
- Squalene <=> Diploptene (R07322, EC 5.4.99.17). Catalysed by squalene-hopene/tetraprenyl-beta-curcumene cyclase: shc (RBB77_13660).
- Squalene => Diplopterol. Squalene + H2O <=> Diplopterol (R07323, EC 4.2.1.129). Catalysed by squalene-hopene/tetraprenyl-beta-curcumene cyclase: shc.
